# Phenylalanine, tyrosine and tryptophan biosynthesis - Polaribacter haliotis
KEGG pathway phal00400
Organism: Polaribacter haliotis (Prokaryotes > Bacteria > Bacteroidota > Polaribacter)
Genes are placed on KEGG's reference pathway by orthology. The organism may not use every step.
Class: Metabolism > Amino acid metabolism

Tryptophan biosynthesis, chorismate => tryptophan (module M00023, complete in this genome)
(1) Chorismate => Anthranilate. Chorismate + Ammonia <=> Anthranilate + Pyruvate + H2O (R00985, EC 4.1.3.27). Catalysed by anthranilate synthase component I: H9I45_14070; anthranilate synthase component II: H9I45_14075. Alternatively: Chorismate + L-Glutamine <=> Anthranilate + Pyruvate + L-Glutamate (R00986, EC 4.1.3.27). Catalysed by anthranilate synthase component I: H9I45_14070; anthranilate synthase component II: H9I45_14075.
(2) Anthranilate <=> N-(5-Phospho-D-ribosyl)anthranilate. N-(5-Phospho-D-ribosyl)anthranilate + Diphosphate <=> Anthranilate + 5-Phospho-alpha-D-ribose 1-diphosphate (R01073, EC 2.4.2.18). Catalysed by anthranilate phosphoribosyltransferase: trpD (H9I45_14080).
(3) N-(5-Phospho-D-ribosyl)anthranilate <=> 1-(2-Carboxyphenylamino)-1-deoxy-D-ribulose 5-phosphate (R03509, EC 5.3.1.24). Catalysed by phosphoribosylanthranilate isomerase: H9I45_14095.
(4) 1-(2-Carboxyphenylamino)-1-deoxy-D-ribulose 5-phosphate <=> Indoleglycerol phosphate. 1-(2-Carboxyphenylamino)-1-deoxy-D-ribulose 5-phosphate <=> Indoleglycerol phosphate + CO2 + H2O (R03508, EC 4.1.1.48). Catalysed by indole-3-glycerol phosphate synthase: trpC (H9I45_14090).
(5) Indoleglycerol phosphate <=> L-Tryptophan. L-Serine + Indoleglycerol phosphate <=> L-Tryptophan + D-Glyceraldehyde 3-phosphate + H2O (R02722, EC 4.2.1.20). Catalysed by tryptophan synthase alpha chain: H9I45_14105; tryptophan synthase beta chain: trpB (H9I45_14100).

Shikimate pathway, phosphoenolpyruvate + erythrose-4P => chorismate (module M00022, partly present)
(1) Phosphoenolpyruvate + D-Erythrose 4-phosphate => 2-Dehydro-3-deoxy-D-arabino-heptonate 7-phosphate. Reaction R01826. No gene is listed for this step.
(2) 2-Dehydro-3-deoxy-D-arabino-heptonate 7-phosphate => 3-Dehydroquinate. 2-Dehydro-3-deoxy-D-arabino-heptonate 7-phosphate <=> 3-Dehydroquinate + Orthophosphate (R03083, EC 4.2.3.4). Catalysed by 3-dehydroquinate synthase: aroB (H9I45_02830).
(3) 3-Dehydroquinate <=> 3-Dehydroshikimate. 3-Dehydroquinate <=> 3-Dehydroshikimate + H2O (R03084, EC 4.2.1.10). Catalysed by 3-dehydroquinate dehydratase II: aroQ (H9I45_03525).
(4) 3-Dehydroshikimate <=> Shikimate. Reaction R02413. No gene is listed for this step.
(5) Shikimate => Shikimate 3-phosphate. ATP + Shikimate <=> ADP + Shikimate 3-phosphate (R02412, EC 2.7.1.71). Catalysed by shikimate kinase: H9I45_03060.
(6) Shikimate 3-phosphate <=> 5-O-(1-Carboxyvinyl)-3-phosphoshikimate. Phosphoenolpyruvate + Shikimate 3-phosphate <=> Orthophosphate + 5-O-(1-Carboxyvinyl)-3-phosphoshikimate (R03460, EC 2.5.1.19). Catalysed by 3-phosphoshikimate 1-carboxyvinyltransferase: H9I45_13595.
(7) 5-O-(1-Carboxyvinyl)-3-phosphoshikimate => Chorismate. 5-O-(1-Carboxyvinyl)-3-phosphoshikimate <=> Chorismate + Orthophosphate (R01714, EC 4.2.3.5). Catalysed by chorismate synthase: aroC (H9I45_14935).

Phenylalanine biosynthesis, chorismate => phenylpyruvate => phenylalanine (module M00024, partly present)
(1) Chorismate <=> Prephenate (R01715, EC 5.4.99.5). Catalysed by chorismate mutase: H9I45_08510.
(2) Prephenate => Phenylpyruvate. Prephenate <=> Phenylpyruvate + H2O + CO2 (R01373, EC 4.2.1.51). Catalysed by prephenate dehydratase: H9I45_08525.
(3) Phenylpyruvate <=> L-Phenylalanine. L-Phenylalanine + 2-Oxoglutarate <=> Phenylpyruvate + L-Glutamate (R00694, EC 2.6.1.1, 2.6.1.9). Catalysed by aspartate aminotransferase: H9I45_04300, H9I45_13930; histidinol-phosphate aminotransferase: hisC (H9I45_02785).

Tyrosine biosynthesis, chorismate => HPP => tyrosine (module M00025, partly present)
(1) Chorismate <=> Prephenate. Reaction R01715 (H9I45_08510), as in step 1 of module M00024.
(2) Prephenate <=> 3-(4-Hydroxyphenyl)pyruvate. Prephenate + NAD+ <=> 3-(4-Hydroxyphenyl)pyruvate + CO2 + NADH + H+ (R01728, EC 1.3.1.12). Catalysed by prephenate dehydrogenase: H9I45_08515.
(3) 3-(4-Hydroxyphenyl)pyruvate <=> L-Tyrosine. L-Tyrosine + 2-Oxoglutarate <=> 3-(4-Hydroxyphenyl)pyruvate + L-Glutamate (R00734, EC 2.6.1.1, 2.6.1.9). Catalysed by aspartate aminotransferase: H9I45_04300, H9I45_13930; histidinol-phosphate aminotransferase: hisC.

Further reactions
- L-Arogenate => L-Phenylalanine. L-Arogenate <=> L-Phenylalanine + H2O + CO2 (R00691, EC 4.2.1.51). Catalysed by prephenate dehydratase: H9I45_08525.
- Indoleglycerol phosphate <=> Indole. Indoleglycerol phosphate <=> Indole + D-Glyceraldehyde 3-phosphate (R02340, EC 4.2.1.20). Catalysed by tryptophan synthase alpha chain: H9I45_14105; tryptophan synthase beta chain: trpB.
- Indole => L-Tryptophan. L-Serine + Indole <=> L-Tryptophan + H2O (R00674, EC 4.2.1.20). Catalysed by tryptophan synthase alpha chain: H9I45_14105; tryptophan synthase beta chain: trpB.
- L-Phenylalanine => L-Tyrosine. Tetrahydrobiopterin + L-Phenylalanine + Oxygen <=> Dihydrobiopterin + L-Tyrosine + H2O (R01795, EC 1.14.16.1). Catalysed by phenylalanine-4-hydroxylase: H9I45_12595.

Modules complete in this genome
- Tryptophan biosynthesis, chorismate => tryptophan (M00023)
